One subsystem of EMBL GEMs Mesorhizobium ciceri biovar biserrulae WSM1271, a genome-scale metabolic model of Mesorhizobium ciceri biovar biserrulae WSM1271: 11 reactions and 14 genes.
The model file names no subsystems; reactions are grouped by the subsystem or pathway that their identifiers have in BiGG, VMH, KEGG or MetaCyc, so a group may be only a fragment of its pathway.

1. Oxoglutarate dehydrogenase (dihydrolipoamide S-succinyltransferase), EC 2.3.1.61
   Coenzyme A + S Succinyldihydrolipoamide → Succinyl-CoA + Dihydrolipoamide  (cytosol)
   Genes: YP_004140206.1

2. Succinyl-CoA synthetase (ADP-forming), EC 6.2.1.5
   ATP + Coenzyme A + Succinate ⇌ ADP + Phosphate + Succinyl-CoA  (cytosol)
   Genes: YP_004140202.1 and YP_004140204.1

3. Fumarase, EC 4.2.1.2
   Fumarate + H2O ⇌ L-Malate  (cytosol)
   Genes: YP_004143805.1 or YP_004144809.1

4. Malate dehydrogenase, EC 1.1.1.37
   L-Malate + Nicotinamide adenine dinucleotide ⇌ H+ + Nicotinamide adenine dinucleotide - reduced + Oxaloacetate  (cytosol)
   Genes: YP_004140201.1

5. Citrate synthase, EC 2.3.3.3
   Acetyl-CoA + H2O + Oxaloacetate → Citrate + Coenzyme A + H+  (cytosol)
   Genes: YP_004140541.1 or YP_004140542.1 or YP_004140976.1 or YP_004143134.1

6. Aconitase, EC 4.2.1.3
   Citrate ⇌ Isocitrate  (cytosol)
   Genes: YP_004140183.1

7. Aconitase (half-reaction B, Isocitrate hydro-lyase), EC 4.2.1.3
   Cis-Aconitate + H2O ⇌ Isocitrate  (cytosol)
   Genes: YP_004140183.1

8. Isocitrate dehydrogenase (NADP), EC 1.1.1.42
   Isocitrate + Nicotinamide adenine dinucleotide phosphate ⇌ 2-Oxoglutarate + CO2 + Nicotinamide adenine dinucleotide phosphate - reduced  (cytosol)
   Genes: YP_004143536.1

9. Aconitase (half-reaction A, Citrate hydro-lyase), EC 4.2.1.3
   Citrate ⇌ Cis-Aconitate + H2O  (cytosol)
   Genes: YP_004140183.1

10. Citrate lyase, EC 4.1.3.6
   Citrate → Acetate + Oxaloacetate  (cytosol)
   Genes: YP_004134379.1

11. Succinate dehydrogenase, EC 1.3.5.1
   Flavin adenine dinucleotide reduced + Fumarate → Flavin adenine dinucleotide oxidized + Succinate  (cytosol)
   Genes: YP_004139306.1

Genes: YP_004140183.1, YP_004140206.1, YP_004134379.1, YP_004140541.1, YP_004140542.1, YP_004140976.1, YP_004143134.1, YP_004143805.1, YP_004144809.1, YP_004143536.1, YP_004140201.1, YP_004139306.1, YP_004140202.1, YP_004140204.1

Subsystem: Citric Acid Cycle